Nucleotide excision repair - Mycobacterium paraintracellulare
KEGG pathway mir03420
Organism: Mycobacterium paraintracellulare (Prokaryotes > Bacteria > Actinomycetota > Mycobacterium)
Projected from a reference pathway through KEGG orthologs, so not all of it need apply to this organism.
Class: Genetic Information Processing > Replication and repair

Nucleotide excision repair (NER) is a mechanism to recognize and repair bulky DNA damage caused by compounds, environmental carcinogens, and exposure to UV-light. In humans hereditary defects in the NER pathway are linked to at least three diseases: xeroderma pigmentosum (XP), Cockayne syndrome (CS), and trichothiodystrophy (TTD). The repair of damaged DNA involves at least 30 polypeptides within two different sub-pathways of NER known as transcription-coupled repair (TCR-NER) and global genome repair (GGR-NER). TCR refers to the expedited repair of lesions located in the actively transcribed strand of genes by RNA polymerase II (RNAP II). In GGR-NER the first step of damage recognition involves XPC-hHR23B complex together with XPE complex (in prokaryotes, uvrAB complex). The following steps of GGR-NER and TCR-NER are similar.

## Genes
OCQ_10590: hypothetical protein [K03723; EC 5.6.2.4]
OCQ_19460: ABC transporter related protein [K03701]
OCQ_30420: excinuclease ABC subunit
OCQ_30490: excinuclease ABC subunit [K03702]
OCQ_33200: excinuclease ABC subunit [K03703]
